Hexose metabolism in Sula dactylatra

Class: Carbohydrate metabolism. Proteins placed by automatic annotation (unreviewed entries).

Member: aldose 1-epimerase (EC 5.1.3.3). Genes: Galm (SULDAC_R08121, A0A850ZUK8)
  alpha-D-glucose = beta-D-glucose [RHEA:10264]
  alpha-D-galactose = beta-D-galactose [RHEA:28675]
Member: hexokinase (EC 2.7.1.1); glucokinase (EC 2.7.1.2). Genes: Hk1_1 (SULDAC_R09753, A0A851AIH7)
  D-glucose + ATP = D-glucose 6-phosphate + ADP + H(+) [RHEA:17825]
  a D-hexose + ATP = a D-hexose 6-phosphate + ADP + H(+) [RHEA:22740]
Member: hexokinase (EC 2.7.1.1); glucokinase (EC 2.7.1.2). Genes: Hk1_0 (SULDAC_R09750, A0A851ALW7), Hk2 (SULDAC_R02007, A0A851ATP0)
  D-glucose + ATP = D-glucose 6-phosphate + ADP + H(+) [RHEA:17825]
  a D-hexose + ATP = a D-hexose 6-phosphate + ADP + H(+) [RHEA:22740]
  D-fructose + ATP = D-fructose 6-phosphate + ADP + H(+) [RHEA:16125]
Member: hexokinase (EC 2.7.1.1); glucokinase (EC 2.7.1.2). Genes: Hk3 (SULDAC_R08659, A0A851A9J8), Gck (SULDAC_R07328, A0A851AEI0)
  D-glucose + ATP = D-glucose 6-phosphate + ADP + H(+) [RHEA:17825]
  a D-hexose + ATP = a D-hexose 6-phosphate + ADP + H(+) [RHEA:22740]
  D-fructose + ATP = D-fructose 6-phosphate + ADP + H(+) [RHEA:16125]
  D-mannose + ATP = D-mannose 6-phosphate + ADP + H(+) [RHEA:11028]
